Organism: Trifolium pratense
Source: PlantRegMap
Method: promoter scan with the factor's binding motif, no further support

Genes with the motif in their promoter (641):
Tp57577_TGAC_v2_gene10146, Tp57577_TGAC_v2_gene10254, Tp57577_TGAC_v2_gene10259, Tp57577_TGAC_v2_gene10378, Tp57577_TGAC_v2_gene10516, Tp57577_TGAC_v2_gene10647, Tp57577_TGAC_v2_gene10653, Tp57577_TGAC_v2_gene10675, Tp57577_TGAC_v2_gene10679, Tp57577_TGAC_v2_gene10724, Tp57577_TGAC_v2_gene1081, Tp57577_TGAC_v2_gene10832, Tp57577_TGAC_v2_gene10888, Tp57577_TGAC_v2_gene10951, Tp57577_TGAC_v2_gene11016, Tp57577_TGAC_v2_gene11166, Tp57577_TGAC_v2_gene11180, Tp57577_TGAC_v2_gene11197, Tp57577_TGAC_v2_gene11334, Tp57577_TGAC_v2_gene1139, Tp57577_TGAC_v2_gene114, Tp57577_TGAC_v2_gene11510, Tp57577_TGAC_v2_gene11659, Tp57577_TGAC_v2_gene1174, Tp57577_TGAC_v2_gene11755,
Tp57577_TGAC_v2_gene11797, Tp57577_TGAC_v2_gene11805, Tp57577_TGAC_v2_gene11831, Tp57577_TGAC_v2_gene11932, Tp57577_TGAC_v2_gene12024, Tp57577_TGAC_v2_gene12200, Tp57577_TGAC_v2_gene12246, Tp57577_TGAC_v2_gene1225, Tp57577_TGAC_v2_gene12250, Tp57577_TGAC_v2_gene12275, Tp57577_TGAC_v2_gene12290, Tp57577_TGAC_v2_gene12294, Tp57577_TGAC_v2_gene12364, Tp57577_TGAC_v2_gene12457, Tp57577_TGAC_v2_gene12465, Tp57577_TGAC_v2_gene12501, Tp57577_TGAC_v2_gene12505, Tp57577_TGAC_v2_gene12525, Tp57577_TGAC_v2_gene12549, Tp57577_TGAC_v2_gene12635, Tp57577_TGAC_v2_gene12750, Tp57577_TGAC_v2_gene12759, Tp57577_TGAC_v2_gene12790, Tp57577_TGAC_v2_gene12890, Tp57577_TGAC_v2_gene13068,
Tp57577_TGAC_v2_gene13083, Tp57577_TGAC_v2_gene13189, Tp57577_TGAC_v2_gene13259, Tp57577_TGAC_v2_gene13272, Tp57577_TGAC_v2_gene13336, Tp57577_TGAC_v2_gene13338, Tp57577_TGAC_v2_gene13478, Tp57577_TGAC_v2_gene135, Tp57577_TGAC_v2_gene13509, Tp57577_TGAC_v2_gene1353, Tp57577_TGAC_v2_gene13538, Tp57577_TGAC_v2_gene13596, Tp57577_TGAC_v2_gene13607, Tp57577_TGAC_v2_gene13608, Tp57577_TGAC_v2_gene13744, Tp57577_TGAC_v2_gene14020, Tp57577_TGAC_v2_gene14109, Tp57577_TGAC_v2_gene14170, Tp57577_TGAC_v2_gene14176, Tp57577_TGAC_v2_gene1420, Tp57577_TGAC_v2_gene14206, Tp57577_TGAC_v2_gene14257, Tp57577_TGAC_v2_gene14373, Tp57577_TGAC_v2_gene14405, Tp57577_TGAC_v2_gene14449,
Tp57577_TGAC_v2_gene14640, Tp57577_TGAC_v2_gene14721, Tp57577_TGAC_v2_gene14726, Tp57577_TGAC_v2_gene14799, Tp57577_TGAC_v2_gene14830, Tp57577_TGAC_v2_gene14899, Tp57577_TGAC_v2_gene149, Tp57577_TGAC_v2_gene14976, Tp57577_TGAC_v2_gene15014, Tp57577_TGAC_v2_gene15058, Tp57577_TGAC_v2_gene15060, Tp57577_TGAC_v2_gene15124, Tp57577_TGAC_v2_gene15144, Tp57577_TGAC_v2_gene15152, Tp57577_TGAC_v2_gene15306, Tp57577_TGAC_v2_gene15320, Tp57577_TGAC_v2_gene15399, Tp57577_TGAC_v2_gene15489, Tp57577_TGAC_v2_gene15562, Tp57577_TGAC_v2_gene15580, Tp57577_TGAC_v2_gene15587, Tp57577_TGAC_v2_gene15631, Tp57577_TGAC_v2_gene15653, Tp57577_TGAC_v2_gene15719, Tp57577_TGAC_v2_gene15724,
Tp57577_TGAC_v2_gene15737, Tp57577_TGAC_v2_gene15875, Tp57577_TGAC_v2_gene15933, Tp57577_TGAC_v2_gene15936, Tp57577_TGAC_v2_gene1595, Tp57577_TGAC_v2_gene15982, Tp57577_TGAC_v2_gene1604, Tp57577_TGAC_v2_gene16041, Tp57577_TGAC_v2_gene16064, Tp57577_TGAC_v2_gene16098, Tp57577_TGAC_v2_gene16118, Tp57577_TGAC_v2_gene16143, Tp57577_TGAC_v2_gene16171, Tp57577_TGAC_v2_gene16176, Tp57577_TGAC_v2_gene16303, Tp57577_TGAC_v2_gene16368, Tp57577_TGAC_v2_gene16548, Tp57577_TGAC_v2_gene16572, Tp57577_TGAC_v2_gene16672, Tp57577_TGAC_v2_gene16781, Tp57577_TGAC_v2_gene16788, Tp57577_TGAC_v2_gene16813, Tp57577_TGAC_v2_gene16925, Tp57577_TGAC_v2_gene16967, Tp57577_TGAC_v2_gene17009,
Tp57577_TGAC_v2_gene17033, Tp57577_TGAC_v2_gene17101, Tp57577_TGAC_v2_gene17163, Tp57577_TGAC_v2_gene17166, Tp57577_TGAC_v2_gene17196, Tp57577_TGAC_v2_gene17220, Tp57577_TGAC_v2_gene17376, Tp57577_TGAC_v2_gene17400, Tp57577_TGAC_v2_gene17432, Tp57577_TGAC_v2_gene17449, Tp57577_TGAC_v2_gene17462, Tp57577_TGAC_v2_gene17469, Tp57577_TGAC_v2_gene17550, Tp57577_TGAC_v2_gene17569, Tp57577_TGAC_v2_gene17580, Tp57577_TGAC_v2_gene17681, Tp57577_TGAC_v2_gene17710, Tp57577_TGAC_v2_gene17808, Tp57577_TGAC_v2_gene17846, Tp57577_TGAC_v2_gene1789, Tp57577_TGAC_v2_gene17930, Tp57577_TGAC_v2_gene17995, Tp57577_TGAC_v2_gene18004, Tp57577_TGAC_v2_gene18124, Tp57577_TGAC_v2_gene18184,
Tp57577_TGAC_v2_gene1820, Tp57577_TGAC_v2_gene18321, Tp57577_TGAC_v2_gene18330, Tp57577_TGAC_v2_gene18411, Tp57577_TGAC_v2_gene18460, Tp57577_TGAC_v2_gene18486, Tp57577_TGAC_v2_gene18545, Tp57577_TGAC_v2_gene18592, Tp57577_TGAC_v2_gene18781, Tp57577_TGAC_v2_gene18832, Tp57577_TGAC_v2_gene18864, Tp57577_TGAC_v2_gene18870, Tp57577_TGAC_v2_gene18913, Tp57577_TGAC_v2_gene18971, Tp57577_TGAC_v2_gene19041, Tp57577_TGAC_v2_gene1908, Tp57577_TGAC_v2_gene19198, Tp57577_TGAC_v2_gene19212, Tp57577_TGAC_v2_gene19232, Tp57577_TGAC_v2_gene19254, Tp57577_TGAC_v2_gene19304, Tp57577_TGAC_v2_gene19349, Tp57577_TGAC_v2_gene1941, Tp57577_TGAC_v2_gene1947, Tp57577_TGAC_v2_gene19470,
Tp57577_TGAC_v2_gene19478, Tp57577_TGAC_v2_gene19479, Tp57577_TGAC_v2_gene19520, Tp57577_TGAC_v2_gene19521, Tp57577_TGAC_v2_gene196, Tp57577_TGAC_v2_gene19635, Tp57577_TGAC_v2_gene19638, Tp57577_TGAC_v2_gene19682, Tp57577_TGAC_v2_gene197, Tp57577_TGAC_v2_gene19709, Tp57577_TGAC_v2_gene19760, Tp57577_TGAC_v2_gene19820, Tp57577_TGAC_v2_gene19863, Tp57577_TGAC_v2_gene1995, Tp57577_TGAC_v2_gene1996, Tp57577_TGAC_v2_gene19961, Tp57577_TGAC_v2_gene1998, Tp57577_TGAC_v2_gene2003, Tp57577_TGAC_v2_gene20042, Tp57577_TGAC_v2_gene20150, Tp57577_TGAC_v2_gene20185, Tp57577_TGAC_v2_gene20196, Tp57577_TGAC_v2_gene2023, Tp57577_TGAC_v2_gene20272, Tp57577_TGAC_v2_gene20513,
Tp57577_TGAC_v2_gene20649, Tp57577_TGAC_v2_gene20937, Tp57577_TGAC_v2_gene21142, Tp57577_TGAC_v2_gene21202, Tp57577_TGAC_v2_gene21233, Tp57577_TGAC_v2_gene21266, Tp57577_TGAC_v2_gene21322, Tp57577_TGAC_v2_gene21324, Tp57577_TGAC_v2_gene21326, Tp57577_TGAC_v2_gene2138, Tp57577_TGAC_v2_gene21463, Tp57577_TGAC_v2_gene21497, Tp57577_TGAC_v2_gene21505, Tp57577_TGAC_v2_gene21566, Tp57577_TGAC_v2_gene21624, Tp57577_TGAC_v2_gene21695, Tp57577_TGAC_v2_gene21825, Tp57577_TGAC_v2_gene21934, Tp57577_TGAC_v2_gene2195, Tp57577_TGAC_v2_gene21964, Tp57577_TGAC_v2_gene22033, Tp57577_TGAC_v2_gene221, Tp57577_TGAC_v2_gene22384, Tp57577_TGAC_v2_gene22445, Tp57577_TGAC_v2_gene22455,
Tp57577_TGAC_v2_gene22507, Tp57577_TGAC_v2_gene22508, Tp57577_TGAC_v2_gene22563, Tp57577_TGAC_v2_gene2266, Tp57577_TGAC_v2_gene22768, Tp57577_TGAC_v2_gene2280, Tp57577_TGAC_v2_gene22937, Tp57577_TGAC_v2_gene23057, Tp57577_TGAC_v2_gene23141, Tp57577_TGAC_v2_gene23165, Tp57577_TGAC_v2_gene23213, Tp57577_TGAC_v2_gene23354, Tp57577_TGAC_v2_gene23400, Tp57577_TGAC_v2_gene23408, Tp57577_TGAC_v2_gene23417, Tp57577_TGAC_v2_gene23482, Tp57577_TGAC_v2_gene23501, Tp57577_TGAC_v2_gene23679, Tp57577_TGAC_v2_gene23858, Tp57577_TGAC_v2_gene23884, Tp57577_TGAC_v2_gene23926, Tp57577_TGAC_v2_gene23978, Tp57577_TGAC_v2_gene24045, Tp57577_TGAC_v2_gene24120, Tp57577_TGAC_v2_gene2415,
Tp57577_TGAC_v2_gene24163, Tp57577_TGAC_v2_gene24297, Tp57577_TGAC_v2_gene24331, Tp57577_TGAC_v2_gene24354, Tp57577_TGAC_v2_gene24387, Tp57577_TGAC_v2_gene2444, Tp57577_TGAC_v2_gene24506, Tp57577_TGAC_v2_gene2454, Tp57577_TGAC_v2_gene24573, Tp57577_TGAC_v2_gene24577, Tp57577_TGAC_v2_gene24583, Tp57577_TGAC_v2_gene24600, Tp57577_TGAC_v2_gene24711, Tp57577_TGAC_v2_gene24724, Tp57577_TGAC_v2_gene24753, Tp57577_TGAC_v2_gene24851, Tp57577_TGAC_v2_gene24880, Tp57577_TGAC_v2_gene24937, Tp57577_TGAC_v2_gene24987, Tp57577_TGAC_v2_gene25032, Tp57577_TGAC_v2_gene25062, Tp57577_TGAC_v2_gene25089, Tp57577_TGAC_v2_gene25153, Tp57577_TGAC_v2_gene2517, Tp57577_TGAC_v2_gene25186,
Tp57577_TGAC_v2_gene25188, Tp57577_TGAC_v2_gene25189, Tp57577_TGAC_v2_gene25415, Tp57577_TGAC_v2_gene25445, Tp57577_TGAC_v2_gene25589, Tp57577_TGAC_v2_gene25640, Tp57577_TGAC_v2_gene25699, Tp57577_TGAC_v2_gene25854, Tp57577_TGAC_v2_gene25938, Tp57577_TGAC_v2_gene26013, Tp57577_TGAC_v2_gene26016, Tp57577_TGAC_v2_gene26030, Tp57577_TGAC_v2_gene26050, Tp57577_TGAC_v2_gene26054, Tp57577_TGAC_v2_gene26084, Tp57577_TGAC_v2_gene26142, Tp57577_TGAC_v2_gene26223, Tp57577_TGAC_v2_gene2628, Tp57577_TGAC_v2_gene26365, Tp57577_TGAC_v2_gene26372, Tp57577_TGAC_v2_gene26382, Tp57577_TGAC_v2_gene26417, Tp57577_TGAC_v2_gene26461, Tp57577_TGAC_v2_gene26518, Tp57577_TGAC_v2_gene26694,
Tp57577_TGAC_v2_gene26712, Tp57577_TGAC_v2_gene26736, Tp57577_TGAC_v2_gene27054, Tp57577_TGAC_v2_gene27102, Tp57577_TGAC_v2_gene27151, Tp57577_TGAC_v2_gene27163, Tp57577_TGAC_v2_gene27164, Tp57577_TGAC_v2_gene27199, Tp57577_TGAC_v2_gene27231, Tp57577_TGAC_v2_gene2735, Tp57577_TGAC_v2_gene27356, Tp57577_TGAC_v2_gene27400, Tp57577_TGAC_v2_gene2743, Tp57577_TGAC_v2_gene27452, Tp57577_TGAC_v2_gene2757, Tp57577_TGAC_v2_gene27593, Tp57577_TGAC_v2_gene27676, Tp57577_TGAC_v2_gene27680, Tp57577_TGAC_v2_gene27682, Tp57577_TGAC_v2_gene27713, Tp57577_TGAC_v2_gene27729, Tp57577_TGAC_v2_gene27756, Tp57577_TGAC_v2_gene27793, Tp57577_TGAC_v2_gene2782, Tp57577_TGAC_v2_gene27897,
Tp57577_TGAC_v2_gene27956, Tp57577_TGAC_v2_gene27960, Tp57577_TGAC_v2_gene28205, Tp57577_TGAC_v2_gene28301, Tp57577_TGAC_v2_gene28362, Tp57577_TGAC_v2_gene28374, Tp57577_TGAC_v2_gene28428, Tp57577_TGAC_v2_gene28476, Tp57577_TGAC_v2_gene28541, Tp57577_TGAC_v2_gene28559, Tp57577_TGAC_v2_gene28728, Tp57577_TGAC_v2_gene28935, Tp57577_TGAC_v2_gene28942, Tp57577_TGAC_v2_gene2900, Tp57577_TGAC_v2_gene29064, Tp57577_TGAC_v2_gene29142, Tp57577_TGAC_v2_gene29189, Tp57577_TGAC_v2_gene2932, Tp57577_TGAC_v2_gene29680, Tp57577_TGAC_v2_gene29681, Tp57577_TGAC_v2_gene29702, Tp57577_TGAC_v2_gene29771, Tp57577_TGAC_v2_gene29779, Tp57577_TGAC_v2_gene2982, Tp57577_TGAC_v2_gene29889,
Tp57577_TGAC_v2_gene300, Tp57577_TGAC_v2_gene30151, Tp57577_TGAC_v2_gene3019, Tp57577_TGAC_v2_gene30232, Tp57577_TGAC_v2_gene30411, Tp57577_TGAC_v2_gene3066, Tp57577_TGAC_v2_gene30715, Tp57577_TGAC_v2_gene30740, Tp57577_TGAC_v2_gene3088, Tp57577_TGAC_v2_gene30885, Tp57577_TGAC_v2_gene30930, Tp57577_TGAC_v2_gene30985, Tp57577_TGAC_v2_gene31037, Tp57577_TGAC_v2_gene31041, Tp57577_TGAC_v2_gene31075, Tp57577_TGAC_v2_gene31110, Tp57577_TGAC_v2_gene31113, Tp57577_TGAC_v2_gene31169, Tp57577_TGAC_v2_gene31174, Tp57577_TGAC_v2_gene31315, Tp57577_TGAC_v2_gene31347, Tp57577_TGAC_v2_gene31390, Tp57577_TGAC_v2_gene31440, Tp57577_TGAC_v2_gene31441, Tp57577_TGAC_v2_gene3149,
Tp57577_TGAC_v2_gene31525, Tp57577_TGAC_v2_gene31573, Tp57577_TGAC_v2_gene31607, Tp57577_TGAC_v2_gene31626, Tp57577_TGAC_v2_gene31649, Tp57577_TGAC_v2_gene31745, Tp57577_TGAC_v2_gene31801, Tp57577_TGAC_v2_gene31831, Tp57577_TGAC_v2_gene31908, Tp57577_TGAC_v2_gene31933, Tp57577_TGAC_v2_gene31961, Tp57577_TGAC_v2_gene32122, Tp57577_TGAC_v2_gene32150, Tp57577_TGAC_v2_gene32156, Tp57577_TGAC_v2_gene32195, Tp57577_TGAC_v2_gene32206, Tp57577_TGAC_v2_gene32363, Tp57577_TGAC_v2_gene32405, Tp57577_TGAC_v2_gene32433, Tp57577_TGAC_v2_gene32513, Tp57577_TGAC_v2_gene32575, Tp57577_TGAC_v2_gene32614, Tp57577_TGAC_v2_gene32653, Tp57577_TGAC_v2_gene32742, Tp57577_TGAC_v2_gene32799,
Tp57577_TGAC_v2_gene32826, Tp57577_TGAC_v2_gene32839, Tp57577_TGAC_v2_gene32893, Tp57577_TGAC_v2_gene32948, Tp57577_TGAC_v2_gene32975, Tp57577_TGAC_v2_gene32986, Tp57577_TGAC_v2_gene33157, Tp57577_TGAC_v2_gene33251, Tp57577_TGAC_v2_gene33326, Tp57577_TGAC_v2_gene33411, Tp57577_TGAC_v2_gene33476, Tp57577_TGAC_v2_gene33498, Tp57577_TGAC_v2_gene33530, Tp57577_TGAC_v2_gene33588, Tp57577_TGAC_v2_gene3362, Tp57577_TGAC_v2_gene33690, Tp57577_TGAC_v2_gene33710, Tp57577_TGAC_v2_gene33740, Tp57577_TGAC_v2_gene33750, Tp57577_TGAC_v2_gene33923, Tp57577_TGAC_v2_gene33927, Tp57577_TGAC_v2_gene33974, Tp57577_TGAC_v2_gene34046, Tp57577_TGAC_v2_gene34078, Tp57577_TGAC_v2_gene34144,
Tp57577_TGAC_v2_gene34192, Tp57577_TGAC_v2_gene34233, Tp57577_TGAC_v2_gene34301, Tp57577_TGAC_v2_gene34506, Tp57577_TGAC_v2_gene34515, Tp57577_TGAC_v2_gene34586, Tp57577_TGAC_v2_gene3467, Tp57577_TGAC_v2_gene34931, Tp57577_TGAC_v2_gene35023, Tp57577_TGAC_v2_gene3506, Tp57577_TGAC_v2_gene35069, Tp57577_TGAC_v2_gene35095, Tp57577_TGAC_v2_gene35128, Tp57577_TGAC_v2_gene35144, Tp57577_TGAC_v2_gene35188, Tp57577_TGAC_v2_gene3527, Tp57577_TGAC_v2_gene35276, Tp57577_TGAC_v2_gene35326, Tp57577_TGAC_v2_gene35395, Tp57577_TGAC_v2_gene35565, Tp57577_TGAC_v2_gene3563, Tp57577_TGAC_v2_gene35670, Tp57577_TGAC_v2_gene35775, Tp57577_TGAC_v2_gene35818, Tp57577_TGAC_v2_gene35823,
Tp57577_TGAC_v2_gene35825, Tp57577_TGAC_v2_gene35834, Tp57577_TGAC_v2_gene35836, Tp57577_TGAC_v2_gene35860, Tp57577_TGAC_v2_gene35889, Tp57577_TGAC_v2_gene35910, Tp57577_TGAC_v2_gene3597, Tp57577_TGAC_v2_gene36161, Tp57577_TGAC_v2_gene36190, Tp57577_TGAC_v2_gene36290, Tp57577_TGAC_v2_gene36307, Tp57577_TGAC_v2_gene36395, Tp57577_TGAC_v2_gene36396, Tp57577_TGAC_v2_gene36451, Tp57577_TGAC_v2_gene36480, Tp57577_TGAC_v2_gene365, Tp57577_TGAC_v2_gene36761, Tp57577_TGAC_v2_gene36764, Tp57577_TGAC_v2_gene36780, Tp57577_TGAC_v2_gene36946, Tp57577_TGAC_v2_gene36958, Tp57577_TGAC_v2_gene37024, Tp57577_TGAC_v2_gene37029, Tp57577_TGAC_v2_gene37040, Tp57577_TGAC_v2_gene37148,
Tp57577_TGAC_v2_gene37157, Tp57577_TGAC_v2_gene37327, Tp57577_TGAC_v2_gene37376, Tp57577_TGAC_v2_gene37423, Tp57577_TGAC_v2_gene37554, Tp57577_TGAC_v2_gene37590, Tp57577_TGAC_v2_gene37601, Tp57577_TGAC_v2_gene37628, Tp57577_TGAC_v2_gene37695, Tp57577_TGAC_v2_gene37715, Tp57577_TGAC_v2_gene37718, Tp57577_TGAC_v2_gene37773, Tp57577_TGAC_v2_gene37808, Tp57577_TGAC_v2_gene37906, Tp57577_TGAC_v2_gene3796, Tp57577_TGAC_v2_gene38007, Tp57577_TGAC_v2_gene38011, Tp57577_TGAC_v2_gene38053, Tp57577_TGAC_v2_gene38086, Tp57577_TGAC_v2_gene38090, Tp57577_TGAC_v2_gene38134, Tp57577_TGAC_v2_gene38165, Tp57577_TGAC_v2_gene38370, Tp57577_TGAC_v2_gene38391, Tp57577_TGAC_v2_gene38403,
Tp57577_TGAC_v2_gene38417, Tp57577_TGAC_v2_gene38494, Tp57577_TGAC_v2_gene38503, Tp57577_TGAC_v2_gene38538, Tp57577_TGAC_v2_gene3856, Tp57577_TGAC_v2_gene38578, Tp57577_TGAC_v2_gene38604, Tp57577_TGAC_v2_gene38659, Tp57577_TGAC_v2_gene38684, Tp57577_TGAC_v2_gene38700, Tp57577_TGAC_v2_gene38728, Tp57577_TGAC_v2_gene38775, Tp57577_TGAC_v2_gene38784, Tp57577_TGAC_v2_gene388, Tp57577_TGAC_v2_gene38835, Tp57577_TGAC_v2_gene38848, Tp57577_TGAC_v2_gene38913, Tp57577_TGAC_v2_gene39014, Tp57577_TGAC_v2_gene39068, Tp57577_TGAC_v2_gene39209, Tp57577_TGAC_v2_gene39246, Tp57577_TGAC_v2_gene39250, Tp57577_TGAC_v2_gene39314, Tp57577_TGAC_v2_gene39422, Tp57577_TGAC_v2_gene39484,
Tp57577_TGAC_v2_gene39488, Tp57577_TGAC_v2_gene39652, Tp57577_TGAC_v2_gene39673, Tp57577_TGAC_v2_gene39684, Tp57577_TGAC_v2_gene39844, Tp57577_TGAC_v2_gene39860, Tp57577_TGAC_v2_gene39885, Tp57577_TGAC_v2_gene3989, Tp57577_TGAC_v2_gene40021, Tp57577_TGAC_v2_gene40352, Tp57577_TGAC_v2_gene40445, Tp57577_TGAC_v2_gene40572, Tp57577_TGAC_v2_gene4073, Tp57577_TGAC_v2_gene40772, Tp57577_TGAC_v2_gene40832, Tp57577_TGAC_v2_gene4106, Tp57577_TGAC_v2_gene4192, Tp57577_TGAC_v2_gene4207, Tp57577_TGAC_v2_gene4291, Tp57577_TGAC_v2_gene4499, Tp57577_TGAC_v2_gene4507, Tp57577_TGAC_v2_gene4514, Tp57577_TGAC_v2_gene4722, Tp57577_TGAC_v2_gene4763, Tp57577_TGAC_v2_gene4885,
Tp57577_TGAC_v2_gene5195, Tp57577_TGAC_v2_gene5320, Tp57577_TGAC_v2_gene5473, Tp57577_TGAC_v2_gene5494, Tp57577_TGAC_v2_gene5595, Tp57577_TGAC_v2_gene5605, Tp57577_TGAC_v2_gene561, Tp57577_TGAC_v2_gene5622, Tp57577_TGAC_v2_gene5638, Tp57577_TGAC_v2_gene5684, Tp57577_TGAC_v2_gene5752, Tp57577_TGAC_v2_gene5764, Tp57577_TGAC_v2_gene5775, Tp57577_TGAC_v2_gene5831, Tp57577_TGAC_v2_gene5863, Tp57577_TGAC_v2_gene5986, Tp57577_TGAC_v2_gene604, Tp57577_TGAC_v2_gene608, Tp57577_TGAC_v2_gene6199, Tp57577_TGAC_v2_gene6233, Tp57577_TGAC_v2_gene6244, Tp57577_TGAC_v2_gene6260, Tp57577_TGAC_v2_gene6295, Tp57577_TGAC_v2_gene6416, Tp57577_TGAC_v2_gene644,
Tp57577_TGAC_v2_gene6453, Tp57577_TGAC_v2_gene6581, Tp57577_TGAC_v2_gene6613, Tp57577_TGAC_v2_gene6632, Tp57577_TGAC_v2_gene676, Tp57577_TGAC_v2_gene6908, Tp57577_TGAC_v2_gene6933, Tp57577_TGAC_v2_gene6971, Tp57577_TGAC_v2_gene729, Tp57577_TGAC_v2_gene7293, Tp57577_TGAC_v2_gene7397, Tp57577_TGAC_v2_gene7455, Tp57577_TGAC_v2_gene7456, Tp57577_TGAC_v2_gene7503, Tp57577_TGAC_v2_gene7529, Tp57577_TGAC_v2_gene7554, Tp57577_TGAC_v2_gene7597, Tp57577_TGAC_v2_gene7599, Tp57577_TGAC_v2_gene7612, Tp57577_TGAC_v2_gene7613, Tp57577_TGAC_v2_gene7642, Tp57577_TGAC_v2_gene7724, Tp57577_TGAC_v2_gene7742, Tp57577_TGAC_v2_gene779, Tp57577_TGAC_v2_gene7819,
Tp57577_TGAC_v2_gene7906, Tp57577_TGAC_v2_gene8028, Tp57577_TGAC_v2_gene8054, Tp57577_TGAC_v2_gene8065, Tp57577_TGAC_v2_gene8150, Tp57577_TGAC_v2_gene8173, Tp57577_TGAC_v2_gene8201, Tp57577_TGAC_v2_gene8209, Tp57577_TGAC_v2_gene8319, Tp57577_TGAC_v2_gene8323, Tp57577_TGAC_v2_gene8386, Tp57577_TGAC_v2_gene8399, Tp57577_TGAC_v2_gene8488, Tp57577_TGAC_v2_gene8564, Tp57577_TGAC_v2_gene8712, Tp57577_TGAC_v2_gene8850, Tp57577_TGAC_v2_gene9013, Tp57577_TGAC_v2_gene9141, Tp57577_TGAC_v2_gene9173, Tp57577_TGAC_v2_gene9188, Tp57577_TGAC_v2_gene9193, Tp57577_TGAC_v2_gene9202, Tp57577_TGAC_v2_gene9246, Tp57577_TGAC_v2_gene9364, Tp57577_TGAC_v2_gene9383,
Tp57577_TGAC_v2_gene9405, Tp57577_TGAC_v2_gene9431, Tp57577_TGAC_v2_gene9460, Tp57577_TGAC_v2_gene9474, Tp57577_TGAC_v2_gene9573, Tp57577_TGAC_v2_gene9611, Tp57577_TGAC_v2_gene9671, Tp57577_TGAC_v2_gene9731, Tp57577_TGAC_v2_gene9742, Tp57577_TGAC_v2_gene9798, Tp57577_TGAC_v2_gene9800, Tp57577_TGAC_v2_gene9852, Tp57577_TGAC_v2_gene993, Tp57577_TGAC_v2_gene9936, Tp57577_TGAC_v2_gene9943, Tp57577_TGAC_v2_gene9985

Regulon: Tp57577_TGAC_v2_gene3342 targets
